SCN4B: predicted functional interactions
Reactome functional interaction network. Organism: Homo sapiens.

SCN4B has a predicted functional interaction (classifier score) with SCN1B (0.94), SCN2B (0.88).